LPS core biosynthesis in Maribacter aquivivus

Class: Bacterial outer membrane biogenesis. Proteins placed by automatic annotation (unreviewed entries).

Member: lipid IVA 3-deoxy-D-manno-octulosonic acid transferase (EC 2.4.99.12). Genes: SAMN04488007_1283 (A0A1M6LT23)
  lipid IVA (E. coli) + CMP-3-deoxy-beta-D-manno-octulosonate = alpha-Kdo-(2->6)-lipid IVA (E. coli) + CMP + H(+) [RHEA:28066]
